Chorismate biosynthesis

Organism: Digitaria exilis
Source: Plant Reactome R-DEX-1119430; GO: chorismate biosynthetic process (GO:0009423)

Inferred computationally, by protein orthology, from the curated rice pathway; names of forms and residue numbers follow that pathway's proteins.

Parent pathway: Amino acid biosynthesis

Steps, following the curated links (steps without a link are placed after those that make their inputs):

(1) 2-dehydro-3-deoxyphosphoheptonate aldolase
Reaction: D-erythrose-4-phosphate + H2O + PEP -> 3-deoxy-D-arabino-heptulosonate-7-phosphate + Pi
Takes place in: plastid stroma
Catalysed by: 3-deoxy-7-phosphoheptulonate synthase, 3-deoxy-7-phosphoheptulonate synthase activity (EC 2.5.1.54)
Where:
  PEP = phosphonatoenolpyruvate
  3-deoxy-D-arabino-heptulosonate-7-phosphate = 7-phospho-2-dehydro-3-deoxy-D-arabino-heptonic acid
  3-deoxy-7-phosphoheptulonate synthase = any of Homologues of phospho-2-dehydro-3-deoxyheptonate aldolase (LOC_OS03G27230.1), Homologues of phospho-2-dehydro-3-deoxyheptonate aldolase (LOC_OS10G41480.1), Homologues of phospho-2-dehydro-3-deoxyheptonate aldolase (LOC_OS08G37790.1), Homologues of phospho-2-dehydro-3-deoxyheptonate aldolase (LOC_OS07G42960.1)
  Homologues of phospho-2-dehydro-3-deoxyheptonate aldolase (LOC_OS03G27230.1) = any of Dexi9B01G0032440, Dexi9A01G0033620
  Homologues of phospho-2-dehydro-3-deoxyheptonate aldolase (LOC_OS10G41480.1) = any of Dexi9A01G0028680, Dexi9B01G0027570
  Homologues of phospho-2-dehydro-3-deoxyheptonate aldolase (LOC_OS08G37790.1) = any of Dexi6B01G0015260, Dexi6A01G0015950
  Homologues of phospho-2-dehydro-3-deoxyheptonate aldolase (LOC_OS07G42960.1) = any of Dexi2A01G0033660, Dexi2B01G0032390
Followed by: step 2

(2) 3-dehydroquinate synthase
Reaction: 3-deoxy-D-arabino-heptulosonate-7-phosphate -> 3DHQ + Pi
Takes place in: plastid stroma
Catalysed by: Homologues of 3-dehydroquinate synthase (LOC_OS09G36800.1), 3-dehydroquinate synthase activity (EC 4.2.3.4)
Where:
  3DHQ = 3-dehydroquinate
  Homologues of 3-dehydroquinate synthase (LOC_OS09G36800.1) = any of Dexi2A01G0024470, Dexi2B01G0023190
Followed by: step 3

(3) 3-dehydroquinate dehydratase
Reaction: 3DHQ -> 3-dehydro-shikimate + H2O
Takes place in: plastid stroma
Catalysed by: Homologues of bifunctional 3-dehydroquinate dehydratase/shikimate dehydrogenase,chloroplast precursor (LOC_OS01G27750.1), 3-dehydroquinate dehydratase activity (EC 4.2.1.10)
Where:
  3-dehydro-shikimate = 3-dehydroshikimic acid
  Homologues of bifunctional 3-dehydroquinate dehydratase/shikimate dehydrogenase,chloroplast precursor (LOC_OS01G27750.1) = any of Dexi5B01G0016240, Dexi5A01G0016030
Followed by: step 4

(4) Shikimate 5-dehydrogenase
Reaction: 3-dehydro-shikimate + NADPH -> SKM + NADP+
Takes place in: plastid stroma
Catalysed by: Homologues of bifunctional 3-dehydroquinate dehydratase/shikimate dehydrogenase,chloroplast precursor (LOC_OS01G27750.1), shikimate 3-dehydrogenase (NADP+) activity (EC 1.1.1.25)
Where:
  SKM = shikimic acid
Followed by: step 5

(5) shikimate-kinase
Reaction: SKM + ATP -> SKMP + ADP
Takes place in: plastid stroma
Catalysed by: Shikimate kinase, shikimate kinase activity (EC 2.7.1.71)
Where:
  SKMP = 3-phosphoshikimic acid
  Shikimate kinase = any of Homologues of expressed protein//shikimate kinase (LOC_OS02G46220.1), Homologues of shikimate kinase (LOC_OS02G51410.1), Homologues of shikimate kinase (LOC_OS01G01302.1), Dexi4B01G0009320, Dexi9B01G0026720
  Homologues of expressed protein//shikimate kinase (LOC_OS02G46220.1) = any of Dexi1B01G0022620, Dexi1A01G0023590
  Homologues of shikimate kinase (LOC_OS02G51410.1) = any of DexiUA01G0022230, Dexi1B01G0026350, Dexi1A01G0029110
  Homologues of shikimate kinase (LOC_OS01G01302.1) = any of Dexi3A01G0032970, Dexi3B01G0034390

(6) Chorismate synthase
Reaction: 5-enolpyruvyl-shikimate-3-phosphate + Pi -> CRSM
Takes place in: plastid stroma
Catalysed by: Homologues of chorismate synthase 2 (LOC_OS03G14990.1), chorismate synthase activity (EC 4.2.3.5)
Where:
  5-enolpyruvyl-shikimate-3-phosphate = 5-O-(1-carboxyvinyl)-3-phosphoshikimic acid
  CRSM = chorismic acid
  Homologues of chorismate synthase 2 (LOC_OS03G14990.1) = any of Dexi9B01G0040160, Dexi9A01G0041050, Dexi9B01G0040170, Dexi9A01G0041060

Genes (25): Dexi1A01G0023590, Dexi1A01G0029110, Dexi1B01G0022620, Dexi1B01G0026350, Dexi2A01G0024470, Dexi2A01G0033660, Dexi2B01G0023190, Dexi2B01G0032390, Dexi3A01G0032970, Dexi3B01G0034390, Dexi4B01G0009320, Dexi5A01G0016030, Dexi5B01G0016240, Dexi6A01G0015950, Dexi6B01G0015260, Dexi9A01G0028680, Dexi9A01G0033620, Dexi9A01G0041050, Dexi9A01G0041060, Dexi9B01G0026720, Dexi9B01G0027570, Dexi9B01G0032440, Dexi9B01G0040160, Dexi9B01G0040170, DexiUA01G0022230